Butanoate metabolism - Lentzea guizhouensis
KEGG pathway led00650
Organism: Lentzea guizhouensis (Prokaryotes > Bacteria > Actinomycetota > Lentzea)
The steps and any description are KEGG's general ones. This genome's genes are matched to them by orthology.
Class: Metabolism > Carbohydrate metabolism

Ketone body biosynthesis, acetyl-CoA => acetoacetate/3-hydroxybutyrate/acetone (module M00088, partly present)
Step 1: Acetyl-CoA <=> Acetoacetyl-CoA. 2 Acetyl-CoA <=> CoA + Acetoacetyl-CoA (R00238, EC 2.3.1.9). Catalysed by acetyl-CoA C-acetyltransferase: BBK82_00715, BBK82_20915, BBK82_15230, BBK82_10075, BBK82_23600, BBK82_34145, BBK82_38785, BBK82_38810, BBK82_38855, BBK82_41805.
Step 2: Acetoacetyl-CoA + Acetyl-CoA => (S)-3-Hydroxy-3-methylglutaryl-CoA. Reaction R01978. No gene is listed for this step.
Step 3: (S)-3-Hydroxy-3-methylglutaryl-CoA => Acetoacetate + Acetyl-CoA. (S)-3-Hydroxy-3-methylglutaryl-CoA <=> Acetyl-CoA + Acetoacetate (R01360, EC 4.1.3.4). Catalysed by hydroxymethylglutaryl-CoA lyase: BBK82_18950.
Step 4: Acetoacetate <=> (R)-3-Hydroxybutanoate. (R)-3-Hydroxybutanoate + NAD+ <=> Acetoacetate + NADH + H+ (R01361, EC 1.1.1.30). Catalysed by 3-hydroxybutyrate dehydrogenase: BBK82_00810.
Step 5: From the product of step 3: Acetoacetate => Acetone. Acetoacetate <=> Acetone + CO2 (R01366, EC 4.1.1.4). Catalysed by acetoacetate decarboxylase: BBK82_28450.

GABA (gamma-Aminobutyrate) shunt (module M00027, partly present)
Step 1: L-Glutamate => 4-Aminobutanoate. Reaction R00261. No gene is listed for this step.
Step 2: 4-Aminobutanoate <=> Succinate semialdehyde. 4-Aminobutanoate + 2-Oxoglutarate <=> Succinate semialdehyde + L-Glutamate (R01648, EC 2.6.1.19). Catalysed by 4-aminobutyrate aminotransferase: BBK82_27140; 4-aminobutyrate aminotransferase / (S)-3-amino-2-methylpropionate transaminase / 5-aminovalerate transaminase: BBK82_28075.
Step 3: Succinate semialdehyde => Succinate. Succinate semialdehyde + NAD+ + H2O <=> Succinate + NADH + H+ (R00713, EC 1.2.1.16). Catalysed by succinate-semialdehyde dehydrogenase / glutarate-semialdehyde dehydrogenase: BBK82_32480. Alternatively: Succinate semialdehyde + NADP+ + H2O <=> Succinate + NADPH + H+ (R00714, EC 1.2.1.16, 1.2.1.79). Catalysed by succinate-semialdehyde dehydrogenase / glutarate-semialdehyde dehydrogenase: BBK82_32480.

Further reactions
  Acetoacetate <=> Acetoacetyl-CoA. Succinyl-CoA + Acetoacetate <=> Succinate + Acetoacetyl-CoA (R00410, EC 2.8.3.5). Catalysed by 3-oxoacid CoA-transferase subunit A: BBK82_41810; 3-oxoacid CoA-transferase subunit B: BBK82_41815.
  Acetoacetate => Acetoacetyl-CoA. ATP + Acetoacetate + CoA <=> AMP + Diphosphate + Acetoacetyl-CoA (R01357, EC 6.2.1.16). Catalysed by acetoacetyl-CoA synthetase: BBK82_13505.
  Succinate <=> Fumarate. Quinone + Succinate <=> Hydroquinone + Fumarate (R02164, EC 1.3.5.1). Catalysed by succinate dehydrogenase flavoprotein subunit: BBK82_00160, BBK82_01925, BBK82_18520; succinate dehydrogenase iron-sulfur subunit: BBK82_01920, BBK82_18515; succinate dehydrogenase cytochrome b subunit: BBK82_18530; succinate dehydrogenase membrane anchor subunit: BBK82_18525.
  Pyruvate => (S)-2-Acetolactate. (S)-2-Acetolactate + CO2 <=> 2 Pyruvate (R00226, EC 2.2.1.6). Catalysed by acetolactate synthase I/II/III large subunit: BBK82_02635, BBK82_03980, BBK82_21430, BBK82_23850, BBK82_25335, BBK82_41090; acetolactate synthase I/III small subunit: BBK82_02630, BBK82_21435.
  Pyruvate => Acetyl-CoA. 2 Reduced ferredoxin + Acetyl-CoA + CO2 + 2 H+ <=> 2 Oxidized ferredoxin + Pyruvate + CoA (R01196, EC 1.2.7.11). Catalysed by 2-oxoglutarate/2-oxoacid ferredoxin oxidoreductase subunit alpha: BBK82_17215; 2-oxoglutarate/2-oxoacid ferredoxin oxidoreductase subunit beta: BBK82_17210.
  Butanal => Butanoyl-CoA. Butanal + CoA + NAD+ <=> Butanoyl-CoA + NADH + H+ (R01172, EC 1.2.1.10). Catalysed by acetaldehyde dehydrogenase: BBK82_38935, BBK82_43180.
  Crotonoyl-CoA <=> (S)-3-Hydroxybutanoyl-CoA. (S)-3-Hydroxybutanoyl-CoA <=> Crotonoyl-CoA + H2O (R03026, EC 4.2.1.17). Catalysed by enoyl-CoA hydratase: BBK82_17220, BBK82_21130; 3-hydroxyacyl-CoA dehydrogenase / enoyl-CoA hydratase / 3-hydroxybutyryl-CoA epimerase: BBK82_23595.
  (S)-3-Hydroxybutanoyl-CoA <=> Acetoacetyl-CoA. (S)-3-Hydroxybutanoyl-CoA + NAD+ <=> Acetoacetyl-CoA + NADH + H+ (R01975, EC 1.1.1.35). Catalysed by 3-hydroxyacyl-CoA dehydrogenase / enoyl-CoA hydratase / 3-hydroxybutyryl-CoA epimerase: BBK82_23595.
  (S)-3-Hydroxybutanoyl-CoA <=> Acetoacetyl-CoA. (S)-3-Hydroxybutanoyl-CoA + NADP+ <=> Acetoacetyl-CoA + NADPH + H+ (R01976, EC 1.1.1.157). Catalysed by 3-hydroxybutyryl-CoA dehydrogenase: BBK82_26980, BBK82_20890, BBK82_35570, BBK82_10960, BBK82_41855, BBK82_47015, BBK82_47020.
  (S)-3-Hydroxybutanoyl-CoA <=> (R)-3-Hydroxybutanoyl-CoA (R03276, EC 5.1.2.3). Catalysed by 3-hydroxyacyl-CoA dehydrogenase / enoyl-CoA hydratase / 3-hydroxybutyryl-CoA epimerase: BBK82_23595.
  Crotonoyl-CoA => Butanoyl-CoA. Butanoyl-CoA + NADP+ <=> Crotonoyl-CoA + NADPH + H+ (R09738, EC 1.3.1.86). Catalysed by crotonyl-CoA reductase: BBK82_20900.
